One subsystem of EMBL GEMs Actinopolyspora mortivallis DSM 44261 HS 1, a genome-scale metabolic model of Actinopolyspora mortivallis DSM 44261 HS 1: 7 reactions and 8 genes.
The model file names no subsystems; reactions are grouped by the subsystem or pathway that their identifiers have in BiGG, VMH, KEGG or MetaCyc, so a group may be only a fragment of its pathway.

1. Isocitrate lyase, EC 4.1.3.1
   Isocitrate → Glyoxylate + Succinate  (cytosol)
   Genes: WP_019855044.1

2. Malate synthase, EC 2.3.3.9
   Acetyl-CoA + Glyoxylate + H2O → CoA + H+ + L-Malate  (cytosol)
   Genes: WP_019852877.1

3. Malic enzyme (NAD), EC 1.1.1.39
   L-Malate + NAD+ → CO2 + NADH + Pyruvate  (cytosol)
   Genes: WP_019855333.1

4. Malic enzyme (NADP), EC 1.1.1.40
   L-Malate + NADP+ → CO2 + NADPH + Pyruvate  (cytosol)
   Genes: WP_019855333.1 or WP_019855669.1

5. Inorganic diphosphatase, EC 3.6.1.1
   H2O + Diphosphate → H+ + 2 Phosphate  (cytosol)
   Genes: WP_019853050.1 or WP_026448791.1 or WP_026449334.1

6. Inorganic triphosphatase, EC 3.6.1.25
   H2O + Inorganic triphosphate → H+ + Phosphate + Diphosphate  (cytosol)
   Genes: WP_026448791.1

7. Phosphoenolpyruvate carboxykinase, EC 4.1.1.49
   ATP + Oxaloacetate → ADP + CO2 + Phosphoenolpyruvate  (cytosol)
   Genes: WP_019856289.1

Subsystem: Anaplerotic Reactions